Organism: Kribbella flavida DSM 17836, genome GCF_000024345.1 (Actinomycetota); 2 of 11 orthologous groups of one pathway present.

- EccB, Type VII secretion system protein EccB (COG6049): KFLA_RS03775 (WP_012918432.1, 474 aa)
- EccC, Type VII secretion system protein EccC (COG6062): KFLA_RS03790 (WP_237706718.1, 1298 aa)
Not found in this genome: EccA (COG1223), EccE (COG6050), EspE (COG6052), EspF (COG6053), EspG (COG6054), EspH (COG6055), EspJ (COG6056), EspK (COG6057), EssA (COG6051)

Pathway or system: Type VII secretion system.
